Beta-alanine biosynthesis in Dissostichus mawsoni

Class: Amino-acid biosynthesis. Proteins placed by automatic annotation (unreviewed entries).

Member: dihydropyrimidine dehydrogenase (NADP(+)) (EC 1.3.1.2). Genes: F7725_012063 (A0A7J5ZAL9)
  5,6-dihydrouracil + NADP(+) = uracil + NADPH + H(+) [RHEA:18093]
  5,6-dihydrothymine + NADP(+) = thymine + NADPH + H(+) [RHEA:58284]
